L-isoleucine biosynthesis in Micromonospora chersina

Class: Amino-acid biosynthesis. Proteins placed by automatic annotation (unreviewed entries).

Sub-pathway: 2-oxobutanoate from pyruvate
Step 1 of 3: (R)-citramalate synthase (EC 2.3.3.21). Genes: GA0070603_2694 (A0A1C6UXR4)
  pyruvate + acetyl-CoA + H2O = (3R)-citramalate + CoA + H(+) [RHEA:19045]

Sub-pathway: L-isoleucine from 2-oxobutanoate
Step 1 of 4: acetolactate synthase (EC 2.2.1.6). Genes: GA0070603_2707 (A0A1C6UXQ8), GA0070603_2706 (A0A1C6UXT0)
  2 pyruvate + H(+) = (2S)-2-acetolactate + CO2 [RHEA:25249]
Step 2 of 4: ketol-acid reductoisomerase (NADP(+)) (EC 1.1.1.86); ketol-acid reductoisomerase [NAD(P)(+)] (EC 1.1.1.383). Genes: ilvC (GA0070603_2705, A0A1C6UYE6)
  (2R)-2,3-dihydroxy-3-methylbutanoate + NADP(+) = (2S)-2-acetolactate + NADPH + H(+) [RHEA:22068]
  (2R,3R)-2,3-dihydroxy-3-methylpentanoate + NADP(+) = (S)-2-ethyl-2-hydroxy-3-oxobutanoate + NADPH + H(+) [RHEA:13493]
Step 3 of 4: dihydroxy-acid dehydratase (EC 4.2.1.9). Genes: ilvD (GA0070603_2709, A0A1C6UXS6)
  (2R)-2,3-dihydroxy-3-methylbutanoate = 3-methyl-2-oxobutanoate + H2O [RHEA:24809]
  (2R,3R)-2,3-dihydroxy-3-methylpentanoate = (S)-3-methyl-2-oxopentanoate + H2O [RHEA:27694]
Step 4 of 4: branched-chain-amino-acid transaminase (EC 2.6.1.42). Genes: GA0070603_2699 (A0A1C6UXK9)
  L-isoleucine + 2-oxoglutarate = (S)-3-methyl-2-oxopentanoate + L-glutamate [RHEA:24801]
  L-valine + 2-oxoglutarate = 3-methyl-2-oxobutanoate + L-glutamate [RHEA:24813]
  L-leucine + 2-oxoglutarate = 4-methyl-2-oxopentanoate + L-glutamate [RHEA:18321]
